# Photosynthesis > photophosphorylation > photosystem II > photosynthetic acclimation > acclimation factor activities > acclimation factor (MPH2)

Organism: Glycine max
Source: MapMan bin assignment (MapMan store resource 533)

Genes assigned to this bin (4):
glyma.13g157900, glyma.17g113300, LOC100794397, LOC100812589

Identifier: 1.1.1.5.5.1
Parent bin: Photosynthesis > photophosphorylation > photosystem II > photosynthetic acclimation > acclimation factor activities
